Pseudomonas aeruginosa AJ D 2
=============================

Carbohydrate-active enzymes of this genome, by CAZy family (locus or protein name [GenBank protein]).
Taxonomy ID: 287
Lineage: cellular organisms; Bacteria; Pseudomonadati; Pseudomonadota; Gammaproteobacteria; Pseudomonadales; Pseudomonadaceae; Pseudomonas; group; Pseudomonas aeruginosa
Glycoside Hydrolases (GH) in 31 proteins; GlycosylTransferases (GT) in 46 proteins; Polysaccharide Lyases (PL) in 3 proteins; Carbohydrate Esterases (CE) in 4 proteins; Auxiliary Activitys (AA) in 1 proteins; Carbohydrate-Binding Modules (CBM) in 13 proteins

GH3
  E4T22_15850 (NagZ) [QBY94950.1]
  E4T22_08975 (BglX) [QBY93641.1]
GH13
  E4T22_11325 [QBY94087.1]
  E4T22_11495 (fragment) [QBY94121.1]
  E4T22_11265 [QBY94075.1]
  E4T22_11270 (TreS) [QBY94076.1]
GH17+GT2
  E4T22_06050 [QBY93084.1]
GH18+CBM12
  E4T22_12050 [QBY94229.1]
GH19
  E4T22_03330 [QBY92585.1]
GH23
  E4T22_15930 [QBY94966.1]
  E4T22_19780 (MltF) [QBY95689.1]
  E4T22_15125 [QBY94810.1]
GH23+CBM50+CBM50+CBM50
  E4T22_09465 [QBY93732.1]
GH37
  E4T22_12645 (TreA) [QBY94343.1]
GH39
  E4T22_11725 [QBY94165.1]
GH50
  E4T22_05415 [QBY92964.1]
GH73
  E4T22_05620 (FlgJ) [QBY93005.1]
GH77
  E4T22_11330 (MalQ) [QBY94088.1]
GH102
  E4T22_06350 [QBY93144.1]
GH103
  E4T22_23410 [QBY96369.1]
  E4T22_21015 [QBY95919.1]
  E4T22_06090 [QBY93092.1]
  E4T22_21060 (MltB) [QBY95928.1]
GH166+CE21
  E4T22_16165 [QBY95012.1]
GH186
  E4T22_26795 [QBY97005.1]
GHnc
  E4T22_11685 [QBY94157.1]
  E4T22_15630 (MltG) [QBY94908.1]
  E4T22_21055 [QBY95927.1]
GT1
  E4T22_18345 [QBY95415.1]
GT2
  E4T22_25445 [QBY96745.1]
  E4T22_03660 [QBY92640.1]
  E4T22_18610 [QBY95462.1]
  E4T22_05650 [QBY93011.1]
  E4T22_05865 [QBY93054.1]
  E4T22_07225 [QBY97546.1]
  E4T22_26380 [QBY96924.1]
  E4T22_26790 (MdoH) [QBY97004.1]
  E4T22_18675 (ArnC) [QBY95475.1]
  E4T22_05240 [QBY97531.1]
  E4T22_11705 [QBY94161.1]
GT4
  E4T22_07220 [QBY93303.1]
  E4T22_28780 [QBY97378.1]
  E4T22_11720 [QBY94164.1]
  E4T22_16945 [QBY95149.1]
  E4T22_11730 [QBY94166.1]
  E4T22_28775 [QBY97377.1]
  E4T22_04305 [QBY92763.1]
  E4T22_28815 [QBY97385.1]
  E4T22_11735 [QBY94167.1]
  E4T22_16610 [QBY95090.1]
  E4T22_26430 [QBY96934.1]
  E4T22_07200 [QBY97543.1]
  E4T22_26400 [QBY96928.1]
  E4T22_28770 [QBY97376.1]
  E4T22_28810 [QBY97384.1]
  E4T22_16140 [QBY95007.1]
  E4T22_07230 [QBY93304.1]
  E4T22_22720 [QBY96236.1]
GT5
  E4T22_11340 (GlgA) [QBY94090.1]
GT9
  E4T22_26440 (WaaF) [QBY96936.1]
  E4T22_26435 (WaaC) [QBY96935.1]
GT19
  E4T22_19160 [QBY95566.1]
GT28
  E4T22_23245 (MurG) [QBY96338.1]
GT30
  E4T22_26320 [QBY96912.1]
GT35
  E4T22_11225 [QBY94067.1]
GT51
  E4T22_02000 (MtgA) [QBY92327.1]
  E4T22_24810 (MrcB) [QBY96627.1]
  E4T22_26620 [QBY96971.1]
GT83
  E4T22_18690 (ArnT) [QBY95478.1]
GT104
  E4T22_15055 (EarP) [QBY94798.1]
GT119
  E4T22_23250 (FtsW) [QBY96339.1]
  E4T22_21065 (RodA) [QBY97614.1]
GT121
  E4T22_26375 [QBY96923.1]
PL5
  E4T22_18640 [QBY95468.1]
PL7
  E4T22_09285 [QBY93701.1]
  E4T22_06070 [QBY93088.1]
CE4
  E4T22_07870 (PuuE) [QBY93428.1]
CE9
  E4T22_19745 (NagA) [QBY95682.1]
CE11
  E4T22_23215 [QBY96332.1]
AA10+CBM73
  E4T22_04355 (CbpD) [QBY92773.1]
CBM48+GH13
  E4T22_11275 (GlgB) [QBY94077.1]
  E4T22_11315 [QBY94085.1]
  E4T22_11335 (TreZ) [QBY94089.1]
CBM50
  E4T22_25980 [QBY96848.1]
  E4T22_19060 [QBY95547.1]
  E4T22_26105 [QBY96870.1]
  E4T22_27340 (LysM) [QBY97106.1]
  E4T22_00100 [QBY91973.1]
CBMnc+CBM22
  E4T22_14690 [QBY94730.1]